Organism: Leptospirillum ferrodiazotrophum. Proteins placed by automatic annotation (unreviewed entries).

Sub-pathway: spermidine from putrescine
Step 1 of 1: spermidine synthase (EC 2.5.1.16); thermospermine synthase (EC 2.5.1.79). Genes: speE (UBAL3_44810111, C6HU45)
  S-adenosyl 3-(methylsulfanyl)propylamine + putrescine = S-methyl-5'-thioadenosine + spermidine + H(+) [RHEA:12721]
  S-adenosyl 3-(methylsulfanyl)propylamine + spermidine = thermospermine + S-methyl-5'-thioadenosine + H(+) [RHEA:30515]

Pathway: spermidine biosynthesis (amine and polyamine biosynthesis) in Leptospirillum ferrodiazotrophum.
